MapMan bin: RNA processing > organelle machinery > pre-mRNA splicing > mitochondrial RNA splicing > group-II intron splicing > type-II splicing factor (nMAT3/4)
Species: Musa acuminata
Database: MapMan bin assignment (PLAZA 5.0)
Identifier: 16.11.4.2.1.3
Parent bin: RNA processing > organelle machinery > pre-mRNA splicing > mitochondrial RNA splicing > group-II intron splicing

Genes assigned to this bin (2):
- Ma04_g09210
- Ma11_g19120
